7,8-dihydroneopterin triphosphate biosynthesis in Burkholderia pseudomallei 1026b

Class: Cofactor biosynthesis. Proteins placed by automatic annotation (unreviewed entries).

Sub-pathway: 7,8-dihydroneopterin triphosphate from GTP
Step 1 of 1: GTP cyclohydrolase I (EC 3.5.4.16). Genes: folE (BP1026B_II0041, A0A0H3HQV4), folE (BP1026B_II1607, A0A0H3HU24), folE2 (BP1026B_II1888, A0A0H3HW05), folE (BP1026B_II1324, A0A0H3HZP6)
  GTP + H2O = 7,8-dihydroneopterin 3'-triphosphate + formate + H(+) [RHEA:17473]
